Clusters of the STRING functional association network
Organism: Natronobacterium gregoryi SP2

Mostly uncharacterized, incl. FAD-dependent urate hydroxylase HpyO/Asp monooxygenase CreE-like, FAD/NAD(P)-binding domain, and SHOCT domain: AFZ72313.1, AFZ72316.1, AFZ72317.1, AFZ72318.1, AFZ72319.1, AFZ72320.1, AFZ72321.1, AFZ72322.1, AFZ72323.1, AFZ73573.1, AFZ73574.1, AFZ73576.1, AFZ73577.1, AFZ73578.1
Mixed, incl. FAD-dependent urate hydroxylase HpyO/Asp monooxygenase CreE-like, FAD/NAD(P)-binding domain, and SHOCT domain: AFZ72313.1, AFZ72316.1, AFZ72317.1, AFZ72318.1, AFZ72319.1
Mixed, incl. OsmC/Ohr family, and Twin-arginine translocation pathway, signal sequence: AFZ73573.1, AFZ73574.1, AFZ73576.1, AFZ73577.1, AFZ73578.1
Mostly uncharacterized, incl. DDE transposase sub-family, and DNA alkylation: AFZ71412.1, AFZ71413.1, AFZ71414.1, AFZ71415.1, AFZ71416.1, AFZ71417.1, AFZ71418.1, AFZ71419.1, AFZ71846.1, AFZ72145.1, AFZ72312.1, AFZ72558.1, AFZ72729.1, AFZ72730.1, AFZ72733.1, AFZ72734.1, AFZ72735.1, AFZ72736.1, AFZ72737.1, AFZ72891.1, AFZ72892.1, AFZ73424.1, AFZ73425.1, AFZ73606.1, AFZ73607.1, AFZ73608.1, AFZ73781.1, AFZ73783.1, AFZ73784.1, AFZ73785.1, AFZ73786.1, AFZ73787.1, AFZ73880.1, AFZ73925.1, AFZ73926.1, AFZ74079.1, AFZ74080.1, AFZ74081.1, AFZ74622.1, AFZ74623.1, AFZ74624.1, AFZ74625.1, AFZ74626.1, AFZ74627.1, AFZ74628.1, AFZ74629.1, AFZ74630.1, AFZ74877.1, AFZ74878.1, AFZ74879.1, AFZ74880.1
Mostly uncharacterized, incl. DNA methylase, N-6 adenine-specific, conserved site, and Chromatin remodeling: AFZ71412.1, AFZ71413.1, AFZ71414.1, AFZ71415.1, AFZ71416.1, AFZ71417.1, AFZ71418.1, AFZ71419.1, AFZ72735.1, AFZ72736.1, AFZ72737.1, AFZ73606.1, AFZ73607.1, AFZ73608.1, AFZ73783.1, AFZ73784.1, AFZ73785.1, AFZ73786.1, AFZ73787.1, AFZ74622.1, AFZ74623.1, AFZ74624.1, AFZ74625.1, AFZ74626.1, AFZ74627.1, AFZ74628.1, AFZ74629.1, AFZ74630.1
Mixed, incl. DNA methylase, N-6 adenine-specific, conserved site, and Chromatin remodeling: AFZ71417.1, AFZ72735.1, AFZ72736.1, AFZ72737.1, AFZ73606.1, AFZ73607.1, AFZ73608.1, AFZ73783.1, AFZ73784.1, AFZ73785.1, AFZ73786.1, AFZ73787.1, AFZ74622.1, AFZ74623.1, AFZ74624.1, AFZ74625.1, AFZ74626.1, AFZ74627.1, AFZ74628.1, AFZ74629.1, AFZ74630.1
Mixed, incl. DNA methylase, N-6 adenine-specific, conserved site, and Chromatin remodeling: AFZ71417.1, AFZ72735.1, AFZ72736.1, AFZ72737.1, AFZ73607.1, AFZ73783.1, AFZ73784.1, AFZ73785.1, AFZ73786.1, AFZ73787.1, AFZ74629.1
Mixed, incl. Chromatin remodeling, and DNA methylation on adenine: AFZ73783.1, AFZ73784.1, AFZ73785.1, AFZ73786.1, AFZ73787.1
Uncharacterized: AFZ74624.1, AFZ74625.1, AFZ74626.1, AFZ74627.1, AFZ74628.1
Mixed, incl. DNA methylation on adenine, and DNA-binding: AFZ71412.1, AFZ71413.1, AFZ71414.1, AFZ71415.1, AFZ71416.1
Mixed, incl. DDE transposase sub-family, and Acetyltransferase (GNAT) family: AFZ71846.1, AFZ72145.1, AFZ72312.1, AFZ72558.1, AFZ72729.1, AFZ72730.1, AFZ72733.1, AFZ72734.1, AFZ72891.1, AFZ72892.1, AFZ73424.1, AFZ73425.1, AFZ73781.1, AFZ73880.1, AFZ73925.1, AFZ73926.1, AFZ74079.1, AFZ74080.1, AFZ74081.1, AFZ74877.1, AFZ74878.1, AFZ74879.1, AFZ74880.1
Mixed, incl. DDE transposase sub-family, and Acetyltransferase (GNAT) family: AFZ71846.1, AFZ72145.1, AFZ72312.1, AFZ72558.1, AFZ72891.1, AFZ72892.1, AFZ73781.1, AFZ73880.1, AFZ74079.1, AFZ74080.1, AFZ74081.1, AFZ74877.1, AFZ74878.1, AFZ74879.1, AFZ74880.1
Mixed, incl. DDE transposase sub-family, and Cupin domain: AFZ71846.1, AFZ72145.1, AFZ72312.1, AFZ72558.1, AFZ72891.1, AFZ72892.1, AFZ73781.1, AFZ74079.1, AFZ74080.1, AFZ74081.1
Mixed, incl. Acetyltransferase (GNAT) family: AFZ72145.1, AFZ72312.1, AFZ72891.1, AFZ72892.1, AFZ73781.1
DDE transposase sub-family, and Cupin domain: AFZ71846.1, AFZ72558.1, AFZ74079.1, AFZ74080.1, AFZ74081.1
Mixed, incl. Restriction system, and Acetyltransferase (GNAT) family: AFZ73880.1, AFZ74877.1, AFZ74878.1, AFZ74879.1, AFZ74880.1
Quorum sensing, and Peptide transmembrane transporter activity: AFZ72038.1, AFZ72039.1, AFZ72040.1, AFZ72041.1, AFZ72042.1, AFZ72044.1, AFZ72045.1, AFZ72046.1, AFZ72047.1, AFZ72048.1, AFZ72049.1, AFZ72050.1, AFZ72051.1, AFZ72052.1, AFZ72376.1, AFZ72377.1, AFZ72378.1, AFZ72379.1, AFZ72380.1, AFZ72646.1, AFZ72647.1, AFZ72648.1, AFZ72649.1, AFZ72650.1, AFZ72651.1, AFZ72652.1, AFZ72653.1, AFZ72654.1, AFZ72655.1, AFZ72656.1, AFZ72657.1, AFZ72658.1, AFZ72894.1, AFZ72895.1, AFZ72896.1, AFZ72897.1, AFZ74436.1, AFZ74437.1, AFZ74438.1, AFZ74439.1, AFZ74836.1, AFZ74837.1, AFZ74838.1, AFZ74839.1, AFZ74840.1, AFZ74841.1, AFZ74842.1, AFZ74843.1, AFZ74844.1, AFZ74845.1, AFZ74846.1, AFZ74847.1, AFZ74848.1
Quorum sensing, and Peptide transmembrane transporter activity: AFZ72038.1, AFZ72039.1, AFZ72040.1, AFZ72041.1, AFZ72042.1, AFZ72044.1, AFZ72045.1, AFZ72046.1, AFZ72047.1, AFZ72048.1, AFZ72049.1, AFZ72050.1, AFZ72051.1, AFZ72052.1, AFZ72376.1, AFZ72377.1, AFZ72378.1, AFZ72379.1, AFZ72380.1, AFZ72647.1, AFZ72648.1, AFZ72649.1, AFZ72650.1, AFZ72651.1, AFZ72653.1, AFZ72654.1, AFZ72655.1, AFZ72656.1, AFZ72657.1, AFZ72658.1, AFZ72894.1, AFZ72895.1, AFZ72896.1, AFZ72897.1, AFZ74436.1, AFZ74437.1, AFZ74438.1, AFZ74439.1, AFZ74837.1, AFZ74838.1, AFZ74839.1, AFZ74840.1, AFZ74841.1, AFZ74842.1, AFZ74843.1, AFZ74844.1, AFZ74845.1, AFZ74846.1
Quorum sensing: AFZ72038.1, AFZ72039.1, AFZ72040.1, AFZ72041.1, AFZ72042.1, AFZ72376.1, AFZ72377.1, AFZ72378.1, AFZ72379.1, AFZ72380.1, AFZ72647.1, AFZ72648.1, AFZ72649.1, AFZ72650.1, AFZ72651.1, AFZ72653.1, AFZ72654.1, AFZ72655.1, AFZ72656.1, AFZ72657.1, AFZ72658.1, AFZ72894.1, AFZ72895.1, AFZ72896.1, AFZ72897.1, AFZ74436.1, AFZ74437.1, AFZ74438.1, AFZ74439.1, AFZ74837.1, AFZ74838.1, AFZ74839.1, AFZ74840.1, AFZ74841.1, AFZ74842.1, AFZ74843.1, AFZ74844.1, AFZ74845.1, AFZ74846.1
Quorum sensing: AFZ72038.1, AFZ72039.1, AFZ72040.1, AFZ72041.1, AFZ72042.1, AFZ72376.1, AFZ72377.1, AFZ72378.1, AFZ72379.1, AFZ72380.1, AFZ72647.1, AFZ72648.1, AFZ72649.1, AFZ72650.1, AFZ72651.1, AFZ72894.1, AFZ72895.1, AFZ72896.1, AFZ72897.1, AFZ74436.1, AFZ74437.1, AFZ74438.1, AFZ74439.1, AFZ74837.1, AFZ74838.1, AFZ74839.1, AFZ74840.1, AFZ74841.1, AFZ74842.1, AFZ74843.1, AFZ74844.1, AFZ74845.1, AFZ74846.1
Quorum sensing: AFZ72376.1, AFZ72377.1, AFZ72378.1, AFZ72379.1, AFZ72380.1, AFZ72647.1, AFZ72648.1, AFZ72649.1, AFZ72650.1, AFZ72651.1, AFZ72894.1, AFZ72895.1, AFZ72896.1, AFZ72897.1, AFZ74436.1, AFZ74437.1, AFZ74438.1, AFZ74439.1, AFZ74837.1, AFZ74838.1, AFZ74839.1, AFZ74840.1, AFZ74841.1, AFZ74842.1, AFZ74843.1, AFZ74844.1, AFZ74845.1, AFZ74846.1
Quorum sensing: AFZ72376.1, AFZ72377.1, AFZ72378.1, AFZ72379.1, AFZ72380.1, AFZ72647.1, AFZ72648.1, AFZ72649.1, AFZ72650.1, AFZ72651.1, AFZ72894.1, AFZ72895.1, AFZ72896.1, AFZ72897.1, AFZ74436.1, AFZ74437.1, AFZ74438.1, AFZ74439.1
Quorum sensing: AFZ72647.1, AFZ72648.1, AFZ72649.1, AFZ72650.1, AFZ72651.1, AFZ72894.1, AFZ72895.1, AFZ72896.1, AFZ72897.1, AFZ74436.1, AFZ74437.1, AFZ74438.1, AFZ74439.1
Mixed, incl. Oligopeptide transport permease C-like, N-terminal domain, and Peptide/nickel binding protein, MppA-type: AFZ72894.1, AFZ72895.1, AFZ72896.1, AFZ72897.1, AFZ74436.1, AFZ74437.1, AFZ74438.1, AFZ74439.1
Oligopeptide/dipeptide transporter, C-terminal region, and Peptide/nickel binding protein, MppA-type: AFZ72647.1, AFZ72648.1, AFZ72649.1, AFZ72650.1, AFZ72651.1
Peptide transport, and ABC transporter type 1, GsiC-like, N-terminal domain: AFZ72376.1, AFZ72377.1, AFZ72378.1, AFZ72379.1, AFZ72380.1
Peptide/nickel binding protein, MppA-type, and Peptide transport: AFZ74837.1, AFZ74838.1, AFZ74839.1, AFZ74840.1, AFZ74841.1, AFZ74842.1
Oligopeptide transport permease C-like, N-terminal domain, and Peptide transport: AFZ72038.1, AFZ72039.1, AFZ72040.1, AFZ72041.1, AFZ72042.1
TAT (twin-arginine translocation) pathway signal sequence, and Peptide transport: AFZ72654.1, AFZ72655.1, AFZ72656.1, AFZ72657.1, AFZ72658.1
Peptide transport, and Oligopeptide transport permease C-like, N-terminal domain: AFZ72047.1, AFZ72048.1, AFZ72049.1, AFZ72050.1, AFZ72051.1
Mixed, incl. Peroxidase, and Small heat shock protein: AFZ72597.1, AFZ72598.1, AFZ72599.1, AFZ72600.1, AFZ72602.1, AFZ72603.1, mgsA, AFZ74086.1, AFZ74256.1, AFZ74257.1, AFZ74775.1, AFZ74776.1, AFZ74777.1, AFZ74778.1, AFZ74779.1
Mixed, incl. Peroxidase, and Organophosphate catabolic process: AFZ74257.1, AFZ74775.1, AFZ74776.1, AFZ74777.1, AFZ74778.1, AFZ74779.1
Mixed, incl. Small heat shock protein, and Peroxiredoxin, AhpC-type: AFZ72597.1, AFZ72598.1, AFZ72599.1, AFZ72600.1, AFZ72602.1, AFZ72603.1
Mostly uncharacterized, incl. GTPase HflX, and N-terminal protein amino acid acetylation: hflX, AFZ71862.1, AFZ71864.1, AFZ72082.1, AFZ72083.1, AFZ72086.1, AFZ73084.1, AFZ73085.1, rimI, AFZ73087.1, AFZ73088.1
Mixed, incl. GTPase HflX, and EKC/KEOPS complex: hflX, AFZ71862.1, AFZ71864.1, AFZ72082.1, AFZ72083.1, AFZ72086.1
Mixed, incl. N-terminal protein amino acid acetylation: AFZ73084.1, AFZ73085.1, rimI, AFZ73087.1, AFZ73088.1
Mostly uncharacterized, incl. Prolyl oligopeptidase family, and Transcription cis-regulatory region binding: AFZ73097.1, AFZ73098.1, AFZ73099.1, AFZ73100.1, AFZ73101.1, AFZ73103.1, AFZ73104.1, AFZ73105.1, AFZ73106.1, AFZ73107.1, AFZ73109.1
Mixed, incl. Transcription cis-regulatory region binding, and Isoprenoid synthase domain superfamily: AFZ73103.1, AFZ73104.1, AFZ73105.1, AFZ73106.1, AFZ73107.1
Mixed, incl. Prolyl oligopeptidase family, and Protoporphyrinogen IX metabolic process: AFZ73097.1, AFZ73098.1, AFZ73099.1, AFZ73100.1, AFZ73101.1
Mostly uncharacterized, incl. Sodium/solute symporter, and Na+/H+ antiporter family: AFZ71276.1, AFZ71277.1, AFZ71778.1, AFZ71779.1, AFZ71780.1, AFZ71784.1, AFZ71939.1, AFZ72116.1, AFZ72117.1, AFZ72118.1, AFZ72402.1, AFZ72403.1, AFZ72404.1, AFZ72405.1, AFZ72419.1, AFZ72420.1, AFZ72421.1, AFZ72674.1, AFZ72675.1, AFZ73477.1, nhaC-2, AFZ73479.1, AFZ74046.1, AFZ74047.1, AFZ74048.1, AFZ74178.1, AFZ74179.1, AFZ74180.1, AFZ74312.1, AFZ74313.1, AFZ74314.1, AFZ74315.1, AFZ74318.1
